Molybdopterin biosynthesis in Laticauda laticaudata

Class: Cofactor biosynthesis. Proteins placed by automatic annotation (unreviewed entries).

Member: molybdopterin synthase (EC 2.8.1.12). Genes: MOCS2 (A0A8C5RH80)
  2 [molybdopterin-synthase sulfur-carrier protein]-C-terminal-Gly-aminoethanethioate + cyclic pyranopterin phosphate + H2O = molybdopterin + 2 [molybdopterin-synthase sulfur-carrier protein]-C-terminal Gly-Gly + 2 H(+) [RHEA:26333]
Member: molybdopterin molybdotransferase (EC 2.10.1.1); molybdopterin adenylyltransferase (EC 2.7.7.75). Genes: GPHN (A0A8C5S4G1)
  adenylyl-molybdopterin + molybdate = Mo-molybdopterin + AMP + H(+) [RHEA:35047]
  molybdopterin + ATP + H(+) = adenylyl-molybdopterin + diphosphate [RHEA:31331]
Member: molybdopterin-synthase adenylyltransferase (EC 2.7.7.80); molybdopterin synthase sulfurtransferase (EC 2.8.1.11). Genes: MOCS3 (A0A8C5RF11)
  [molybdopterin-synthase sulfur-carrier protein]-C-terminal Gly-Gly + ATP + H(+) = [molybdopterin-synthase sulfur-carrier protein]-C-terminal Gly-Gly-AMP + diphosphate [RHEA:43616]
  [molybdopterin-synthase sulfur-carrier protein]-C-terminal Gly-Gly-AMP + S-sulfanyl-L-cysteinyl-[cysteine desulfurase] + AH2 = [molybdopterin-synthase sulfur-carrier protein]-C-terminal-Gly-aminoethanethioate + L-cysteinyl-[cysteine desulfurase] + A + AMP + 2 H(+) [RHEA:48612]
Other members. Genes: MOCS2 (A0A8C5RHE1)
